Molybdopterin biosynthesis in Oceanomicrobium pacificus

Class: Cofactor biosynthesis. Proteins placed by automatic annotation (unreviewed entries).

Member: molybdopterin synthase (EC 2.8.1.12). Genes: GSH16_15155 (A0A6B0TS25)
  2 [molybdopterin-synthase sulfur-carrier protein]-C-terminal-Gly-aminoethanethioate + cyclic pyranopterin phosphate + H2O = molybdopterin + 2 [molybdopterin-synthase sulfur-carrier protein]-C-terminal Gly-Gly + 2 H(+) [RHEA:26333]
Member: molybdopterin molybdotransferase (EC 2.10.1.1). Genes: GSH16_10190 (A0A6B0TSR7), GSH16_01030 (A0A6B0TYN1)
  adenylyl-molybdopterin + molybdate = Mo-molybdopterin + AMP + H(+) [RHEA:35047]
Member: GTP 3',8-cyclase (EC 4.1.99.22). Genes: moaA (GSH16_13810, A0A6B0TZU3)
  GTP + AH2 + S-adenosyl-L-methionine = (8S)-3',8-cyclo-7,8-dihydroguanosine 5'-triphosphate + 5'-deoxyadenosine + L-methionine + A + H(+) [RHEA:49576]
Member: cyclic pyranopterin monophosphate synthase (EC 4.6.1.17). Genes: moaC (GSH16_10185, A0A6B0TW76)
  (8S)-3',8-cyclo-7,8-dihydroguanosine 5'-triphosphate = cyclic pyranopterin phosphate + diphosphate [RHEA:49580]
Other members. Genes: moaB (GSH16_15230, A0A6B0U7F5)
